A KEGG organism pathway
Organism: Bacillus rugosus (Prokaryotes > Bacteria > Bacilli > Bacillus)
The steps and any description are KEGG's general ones. This genome's genes are matched to them by orthology.

[Reactions]
5-Oxoproline => L-Glutamate. ATP + 5-Oxoproline + 2 H2O <=> ADP + Orthophosphate + L-Glutamate (R00251, EC 3.5.2.9). Catalysed by 5-oxoprolinase (ATP-hydrolysing) subunit A: M0696_02330.
Glutathione => Glutathione disulfide. Hydrogen peroxide + 2 Glutathione <=> Glutathione disulfide + 2 H2O (R00274, EC 1.11.1.9). Catalysed by glutathione peroxidase: M0696_10780.
Glutathione => Cys-Gly + L-Glutamate. Glutathione + H2O <=> Cys-Gly + L-Glutamate (R00494, EC 3.4.19.13). Catalysed by gamma-glutamyltranspeptidase / glutathione hydrolase: ggt (M0696_09960).
Cys-Gly => Glycine + L-Cysteine. Cys-Gly + H2O <=> L-Cysteine + Glycine (R00899, EC 3.4.11.1). Catalysed by leucyl aminopeptidase: M0696_16135.
Glutathione + L-Amino acid => (5-L-Glutamyl)-L-amino acid + Cys-Gly. Glutathione + L-Amino acid <=> Cys-Gly + (5-L-Glutamyl)-L-amino acid (R01262, EC 2.3.2.2). Catalysed by gamma-glutamyltranspeptidase / glutathione hydrolase: ggt.
R-S-Glutathione => R-S-Cysteinylglycine + L-Glutamate. R-S-Glutathione + H2O <=> R-S-Cysteinylglycine + L-Glutamate (R03916, EC 2.3.2.2). Catalysed by gamma-glutamyltranspeptidase / glutathione hydrolase: ggt.
R-S-Cysteinylglycine => S-Substituted L-cysteine + Glycine. R-S-Cysteinylglycine + H2O <=> S-Substituted L-cysteine + Glycine (R04951, EC 3.4.11.1). Catalysed by leucyl aminopeptidase: M0696_16135.
NADP+ => NADPH. Isocitrate + NADP+ <=> 2-Oxoglutarate + CO2 + NADPH + H+ (R00267, EC 1.1.1.42). Catalysed by isocitrate dehydrogenase: icd (M0696_14590).
NADP+ => NADPH. 6-Phospho-D-gluconate + NADP+ <=> D-Ribulose 5-phosphate + CO2 + NADPH + H+ (R01528, EC 1.1.1.44). Catalysed by 6-phosphogluconate dehydrogenase: gndA (M0696_11825), gnd (M0696_12785), gnd (M0696_20405).
NADP+ => NADPH. beta-D-Glucose 6-phosphate + NADP+ <=> D-Glucono-1,5-lactone 6-phosphate + NADPH + H+ (R02736, EC 1.1.1.363, 1.1.1.49). Catalysed by glucose-6-phosphate 1-dehydrogenase: zwf (M0696_11820).
Putrescine => Spermidine. S-Adenosylmethioninamine + Putrescine <=> 5'-Methylthioadenosine + Spermidine (R01920, EC 2.5.1.16). Catalysed by spermidine synthase: speE (M0696_19065).
Cadaverine => Aminopropylcadaverine. S-Adenosylmethioninamine + Cadaverine <=> 5'-Methylthioadenosine + Aminopropylcadaverine (R08359, EC 2.5.1.16). Catalysed by spermidine synthase: speE.

The pathway described above: Glutathione metabolism - Bacillus rugosus
KEGG pathway bry00480
Class: Metabolism > Metabolism of other amino acids
